Cell wall polysaccharide biosynthesis in Gordonia malaquae NBRC 108250

Class: Cell wall biogenesis. Proteins placed by automatic annotation (unreviewed entries).

Other members. Genes: aftA (GM1_008_00670, M3UIM9)
